CTP biosynthesis via de novo pathway in Streptomyces violaceusniger Tu 4113

Class: Pyrimidine metabolism. Proteins placed by automatic annotation (unreviewed entries).

Sub-pathway: UDP from UMP (UMPK route)
Step 1 of 1: UMP kinase (EC 2.7.4.22). Genes: pyrH (Strvi_1966, G2PCA0)
  UMP + ATP = UDP + ADP [RHEA:24400]

Sub-pathway: CTP from UDP
Step 2 of 2: CTP synthase (glutamine hydrolyzing) (EC 6.3.4.2). Genes: pyrG (Strvi_6859, G2P0L7)
  UTP + L-glutamine + ATP + H2O = CTP + L-glutamate + ADP + phosphate + 2 H(+) [RHEA:26426]
  L-glutamine + H2O = L-glutamate + NH4(+) [RHEA:15889]
  UTP + NH4(+) + ATP = CTP + ADP + phosphate + 2 H(+) [RHEA:16597]
